Oxidative phosphorylation in Paracoccus thiocyanatus

Class: Energy metabolism. Proteins placed by automatic annotation (unreviewed entries).

Member: cytochrome-c oxidase (EC 7.1.1.9). Genes: ccoN (DIE28_05965, A0A3D8PF46)
  4 Fe(II)-[cytochrome c] + O2 + 8 H(+)(in) = 4 Fe(III)-[cytochrome c] + 2 H2O + 4 H(+)(out) [RHEA:11436]
Other members. Genes: ccoP (DIE28_05980, A0A3D8PCL8), DIE28_04640 (A0A3D8PFP1)
